Organism: Cysteiniphilum QT6929, genome GCF_030035755.1 (Gammaproteobacteria); 6 of 7 orthologous groups of one pathway present.

- DotC, Type IVB secretion/DNA transfer system protein DotC/TraI (COG6034): NYP54_RS07380 (WP_283155969.1, 251 aa)
- DotD, Type IVB secretion/DNA transfer system protein DotD (COG6035): NYP54_RS07385 (WP_283155970.1, 161 aa)
- DotE, Type IVB secretion/DNA transfer system protein DotE/IcmC (COG6036): NYP54_RS07395 (WP_283155972.1, 195 aa)
- DotF, Type IVB secretion/DNA transfer system protein DotF/IcmG (COG6037): NYP54_RS07255 (WP_283155949.1, 262 aa)
- DotH, Type IVB secretion/DNA transfer system protein DotH/IcmK, contains pentapeptide repeats (COG6038): NYP54_RS07245 (WP_283155947.1, 262 aa)
- DotN, Type IVB secretion/DNA transfer system protein DotN/IcmJ (COG6039): NYP54_RS07350 (WP_117003642.1, 192 aa)
Not found in this genome: DotG (COG1357)

Pathway or system: Type IVB secretion/DNA transfer system.
